S-adenosyl-L-methionine biosynthesis in Phocaeicola plebeius

Class: Amino-acid biosynthesis. Proteins placed by automatic annotation (unreviewed entries).

Sub-pathway: S-adenosyl-L-methionine from L-methionine
Step 1 of 1: methionine adenosyltransferase (EC 2.5.1.6). Genes: metK (DXD04_00165, A0A3E4N7I0)
  L-methionine + ATP + H2O = S-adenosyl-L-methionine + phosphate + diphosphate [RHEA:21080]
